Organism: Lutibacter oceani. Proteins placed by automatic annotation (unreviewed entries).

Sub-pathway: iminoaspartate from L-aspartate (oxidase route)
Step 1 of 1: L-aspartate oxidase (EC 1.4.3.16). Genes: BX611_2263 (A0A3D9RSV0)
  L-aspartate + O2 = iminosuccinate + H2O2 [RHEA:25876]

Sub-pathway: quinolinate from L-kynurenine
Step 2 of 3: kynureninase (EC 3.7.1.3). Genes: BX611_1396 (A0A3D9RXM5)
  L-kynurenine + H2O = anthranilate + L-alanine + H(+) [RHEA:16813]
  3-hydroxy-L-kynurenine + H2O = 3-hydroxyanthranilate + L-alanine + H(+) [RHEA:25143]

Sub-pathway: quinolinate from iminoaspartate
Step 1 of 1: quinolinate synthase (EC 2.5.1.72). Genes: nadA (BX611_2262, A0A3D9RL70)
  iminosuccinate + dihydroxyacetone phosphate = quinolinate + phosphate + 2 H2O + H(+) [RHEA:25888]

Sub-pathway: nicotinate D-ribonucleotide from quinolinate
Step 1 of 1: nicotinate-nucleotide diphosphorylase (carboxylating) (EC 2.4.2.19). Genes: BX611_1590 (A0A3D9RQH7)
  nicotinate beta-D-ribonucleotide + CO2 + diphosphate = quinolinate + 5-phospho-alpha-D-ribose 1-diphosphate + 2 H(+) [RHEA:12733]

Sub-pathway: deamido-NAD(+) from nicotinate D-ribonucleotide
Step 1 of 1: nicotinate-nucleotide adenylyltransferase (EC 2.7.7.18). Genes: nadD (BX611_0718, A0A3D9RU94)
  nicotinate beta-D-ribonucleotide + ATP + H(+) = deamido-NAD(+) + diphosphate [RHEA:22860]

Sub-pathway: NAD(+) from deamido-NAD(+) (ammonia route)
Step 1 of 1: NAD(+) synthase (EC 6.3.1.5). Genes: BX611_2290 (A0A3D9RSD7)
  deamido-NAD(+) + NH4(+) + ATP = AMP + diphosphate + NAD(+) + H(+) [RHEA:21188]

Pathway: NAD(+) biosynthesis (cofactor biosynthesis) in Lutibacter oceani.
